Pentose phosphate pathway in Staphylococcus aureus subsp. aureus NCTC 8325

Class: Carbohydrate degradation. Proteins placed by automatic annotation (unreviewed entries).

Sub-pathway: D-ribose 5-phosphate from D-ribulose 5-phosphate (non-oxidative stage)
Step 1 of 1: ribose-5-phosphate isomerase (EC 5.3.1.6). Genes: rpiA (SAOUHSC_02612, Q2FVT0)
  aldehydo-D-ribose 5-phosphate = D-ribulose 5-phosphate [RHEA:14657]

Sub-pathway: D-ribulose 5-phosphate from D-glucose 6-phosphate (oxidative stage)
Step 1 of 3: glucose-6-phosphate dehydrogenase (NADP(+)) (EC 1.1.1.49); glucose-6-phosphate dehydrogenase [NAD(P)(+)] (EC 1.1.1.363). Genes: zwf (SAOUHSC_01599, Q2FY66)
  D-glucose 6-phosphate + NADP(+) = 6-phospho-D-glucono-1,5-lactone + NADPH + H(+) [RHEA:15841]
Step 3 of 3: phosphogluconate dehydrogenase (NADP(+)-dependent, decarboxylating) (EC 1.1.1.44). Genes: SAOUHSC_01605 (Q2FY60)
  6-phospho-D-gluconate + NADP(+) = D-ribulose 5-phosphate + CO2 + NADPH [RHEA:10116]

Not placed at a step:
Member: transketolase (EC 2.2.1.1). Genes: SAOUHSC_01337 (Q2FYT8)
  D-sedoheptulose 7-phosphate + D-glyceraldehyde 3-phosphate = aldehydo-D-ribose 5-phosphate + D-xylulose 5-phosphate [RHEA:10508]
